Galactose metabolism in Paracoccus litorisediminis

Class: Carbohydrate metabolism. Proteins placed by automatic annotation (unreviewed entries).

Member: UDP-glucose 4-epimerase (EC 5.1.3.2). Genes: galE (GL300_04890, A0A844HLA4)
  UDP-alpha-D-glucose = UDP-alpha-D-galactose [RHEA:22168]
